CDP-diacylglycerol biosynthesis in Helicobacter aurati

Class: Phospholipid metabolism. Proteins placed by automatic annotation (unreviewed entries).

Sub-pathway: CDP-diacylglycerol from sn-glycerol 3-phosphate
Step 2 of 3: 1-acylglycerol-3-phosphate O-acyltransferase (EC 2.3.1.51). Genes: CQA66_01815 (A0A3D8J7M9)
  a 1-acyl-sn-glycero-3-phosphate + an acyl-CoA = a 1,2-diacyl-sn-glycero-3-phosphate + CoA [RHEA:19709]
Step 3 of 3: phosphatidate cytidylyltransferase (EC 2.7.7.41). Genes: CQA66_00840 (A0A3D8J8T9)
  a 1,2-diacyl-sn-glycero-3-phosphate + CTP + H(+) = a CDP-1,2-diacyl-sn-glycerol + diphosphate [RHEA:16229]
